# gene02647-v1.0-hybrid targets (part 3 of 4)

Organism: Fragaria vesca
Source: PlantRegMap
Method: promoter scan with the factor's binding motif, no further support

Genes with the motif in their promoter, continued:
gene15490-v1.0-hybrid, gene06419-v1.0-hybrid, gene31436-v1.0-hybrid, gene12790-v1.0-hybrid, gene12856-v1.0-hybrid, gene03031-v1.0-hybrid, gene32210-v1.0-hybrid, gene24856-v1.0-hybrid, gene20828-v1.0-hybrid, gene30445-v1.0-hybrid, gene26651-v1.0-hybrid, gene17672-v1.0-hybrid, gene12380-v1.0-hybrid, gene02302-v1.0-hybrid, gene04933-v1.0-hybrid, gene02501-v1.0-hybrid, gene08429-v1.0-hybrid, gene10778-v1.0-hybrid, gene31350-v1.0-hybrid, gene30498-v1.0-hybrid, gene34018-v1.0-hybrid, gene02404-v1.0-hybrid, gene24129-v1.0-hybrid, gene10449-v1.0-hybrid, gene24250-v1.0-hybrid,
gene19839-v1.0-hybrid, gene16039-v1.0-hybrid, gene27180-v1.0-hybrid, gene17369-v1.0-hybrid, gene31387-v1.0-hybrid, gene26840-v1.0-hybrid, gene15117-v1.0-hybrid, gene24841-v1.0-hybrid, gene20363-v1.0-hybrid, gene24828-v1.0-hybrid, gene00777-v1.0-hybrid, gene14523-v1.0-hybrid, gene23582-v1.0-hybrid, gene13337-v1.0-hybrid, gene01569-v1.0-hybrid, gene11918-v1.0-hybrid, gene12135-v1.0-hybrid, gene15864-v1.0-hybrid, gene31855-v1.0-hybrid, gene08116-v1.0-hybrid, gene15400-v1.0-hybrid, gene00994-v1.0-hybrid, gene16986-v1.0-hybrid, gene01353-v1.0-hybrid, gene27323-v1.0-hybrid,
gene34107-v1.0-hybrid, gene17753-v1.0-hybrid, gene34696-v1.0-hybrid, gene15517-v1.0-hybrid, gene21915-v1.0-hybrid, gene01323-v1.0-hybrid, gene30858-v1.0-hybrid, gene28131-v1.0-hybrid, gene35146-v1.0-hybrid, gene05267-v1.0-hybrid, gene29905-v1.0-hybrid, gene05125-v1.0-hybrid, gene34578-v1.0-hybrid, gene17162-v1.0-hybrid, gene15596-v1.0-hybrid, gene26496-v1.0-hybrid, gene22716-v1.0-hybrid, gene22766-v1.0-hybrid, gene03925-v1.0-hybrid, gene02116-v1.0-hybrid, gene25413-v1.0-hybrid, gene04515-v1.0-hybrid, gene27915-v1.0-hybrid, gene02710-v1.0-hybrid, gene34862-v1.0-hybrid,
gene22048-v1.0-hybrid, gene17262-v1.0-hybrid, gene12764-v1.0-hybrid, gene28029-v1.0-hybrid, gene12275-v1.0-hybrid, gene11104-v1.0-hybrid, gene07393-v1.0-hybrid, gene25457-v1.0-hybrid, gene10770-v1.0-hybrid, gene00730-v1.0-hybrid, gene26038-v1.0-hybrid, gene27846-v1.0-hybrid, gene21910-v1.0-hybrid, gene13143-v1.0-hybrid, gene03868-v1.0-hybrid, gene25920-v1.0-hybrid, gene30636-v1.0-hybrid, gene08039-v1.0-hybrid, gene28747-v1.0-hybrid, gene29042-v1.0-hybrid, gene14460-v1.0-hybrid, gene24592-v1.0-hybrid, gene22595-v1.0-hybrid, gene06313-v1.0-hybrid, gene31992-v1.0-hybrid,
gene15834-v1.0-hybrid, gene09642-v1.0-hybrid, gene21130-v1.0-hybrid, gene16833-v1.0-hybrid, gene26313-v1.0-hybrid, gene25711-v1.0-hybrid, gene31116-v1.0-hybrid, gene01199-v1.0-hybrid, gene17930-v1.0-hybrid, gene27384-v1.0-hybrid, gene05248-v1.0-hybrid, gene05742-v1.0-hybrid, gene22075-v1.0-hybrid, gene12390-v1.0-hybrid, gene16582-v1.0-hybrid, gene15330-v1.0-hybrid, gene30300-v1.0-hybrid, gene29861-v1.0-hybrid, gene02377-v1.0-hybrid, gene08105-v1.0-hybrid, gene18825-v1.0-hybrid, gene01017-v1.0-hybrid, gene06065-v1.0-hybrid, gene23130-v1.0-hybrid, gene22252-v1.0-hybrid,
gene34197-v1.0-hybrid, gene31512-v1.0-hybrid, gene14441-v1.0-hybrid, gene10378-v1.0-hybrid, gene00378-v1.0-hybrid, gene11763-v1.0-hybrid, gene04441-v1.0-hybrid, gene28509-v1.0-hybrid, gene18059-v1.0-hybrid, gene06729-v1.0-hybrid, gene20263-v1.0-hybrid, gene18350-v1.0-hybrid, gene24158-v1.0-hybrid, gene28886-v1.0-hybrid, gene10633-v1.0-hybrid, gene04466-v1.0-hybrid, gene31907-v1.0-hybrid, gene03725-v1.0-hybrid, gene06721-v1.0-hybrid, gene14199-v1.0-hybrid, gene08440-v1.0-hybrid, gene09710-v1.0-hybrid, gene07546-v1.0-hybrid, gene28885-v1.0-hybrid, gene16789-v1.0-hybrid,
gene11420-v1.0-hybrid, gene06409-v1.0-hybrid, gene28323-v1.0-hybrid, gene26786-v1.0-hybrid, gene33881-v1.0-hybrid, gene11197-v1.0-hybrid, gene27485-v1.0-hybrid, gene18838-v1.0-hybrid, gene30843-v1.0-hybrid, gene14266-v1.0-hybrid, gene18800-v1.0-hybrid, gene07622-v1.0-hybrid, gene02698-v1.0-hybrid, gene24433-v1.0-hybrid, gene17574-v1.0-hybrid, gene33997-v1.0-hybrid, gene16272-v1.0-hybrid, gene04801-v1.0-hybrid, gene06682-v1.0-hybrid, gene07350-v1.0-hybrid, gene31535-v1.0-hybrid, gene11751-v1.0-hybrid, gene10955-v1.0-hybrid, gene34460-v1.0-hybrid, gene23901-v1.0-hybrid,
gene30051-v1.0-hybrid, gene17033-v1.0-hybrid, gene31341-v1.0-hybrid, gene01248-v1.0-hybrid, gene09812-v1.0-hybrid, gene07780-v1.0-hybrid, gene16468-v1.0-hybrid, gene21457-v1.0-hybrid, gene12277-v1.0-hybrid, gene14810-v1.0-hybrid, gene31862-v1.0-hybrid, gene14902-v1.0-hybrid, gene00980-v1.0-hybrid, gene10821-v1.0-hybrid, gene20449-v1.0-hybrid, gene30896-v1.0-hybrid, gene27854-v1.0-hybrid, gene08371-v1.0-hybrid, gene04438-v1.0-hybrid, gene04278-v1.0-hybrid, gene02149-v1.0-hybrid, gene11582-v1.0-hybrid, gene05998-v1.0-hybrid, gene13553-v1.0-hybrid, gene27446-v1.0-hybrid,
gene13007-v1.0-hybrid, gene01576-v1.0-hybrid, gene05634-v1.0-hybrid, gene16428-v1.0-hybrid, gene06511-v1.0-hybrid, gene29703-v1.0-hybrid, gene10457-v1.0-hybrid, gene32591-v1.0-hybrid, gene18765-v1.0-hybrid, gene15774-v1.0-hybrid, gene03538-v1.0-hybrid, gene05463-v1.0-hybrid, gene27504-v1.0-hybrid, gene14217-v1.0-hybrid, gene30366-v1.0-hybrid, gene35167-v1.0-hybrid, gene31338-v1.0-hybrid, gene24919-v1.0-hybrid, gene21901-v1.0-hybrid, gene04280-v1.0-hybrid, gene28746-v1.0-hybrid, gene03217-v1.0-hybrid, gene11307-v1.0-hybrid, gene02290-v1.0-hybrid, gene22043-v1.0-hybrid,
gene02234-v1.0-hybrid, gene22096-v1.0-hybrid, gene19138-v1.0-hybrid, gene20856-v1.0-hybrid, gene26370-v1.0-hybrid, gene27076-v1.0-hybrid, gene28316-v1.0-hybrid, gene13735-v1.0-hybrid, gene30869-v1.0-hybrid, gene25162-v1.0-hybrid, gene30957-v1.0-hybrid, gene33954-v1.0-hybrid, gene21455-v1.0-hybrid, gene09580-v1.0-hybrid, gene05798-v1.0-hybrid, gene05616-v1.0-hybrid, gene25551-v1.0-hybrid, gene20836-v1.0-hybrid, gene05426-v1.0-hybrid, gene06420-v1.0-hybrid, gene24693-v1.0-hybrid, gene03750-v1.0-hybrid, gene34170-v1.0-hybrid, gene34412-v1.0-hybrid, gene22398-v1.0-hybrid,
gene24425-v1.0-hybrid, gene29499-v1.0-hybrid, gene00541-v1.0-hybrid, gene00632-v1.0-hybrid, gene34148-v1.0-hybrid, gene20913-v1.0-hybrid, gene01851-v1.0-hybrid, gene01021-v1.0-hybrid, gene18185-v1.0-hybrid, gene12002-v1.0-hybrid, gene26346-v1.0-hybrid, gene30369-v1.0-hybrid, gene13247-v1.0-hybrid, gene20230-v1.0-hybrid, gene26771-v1.0-hybrid, gene05587-v1.0-hybrid, gene00692-v1.0-hybrid, gene26998-v1.0-hybrid, gene21318-v1.0-hybrid, gene06801-v1.0-hybrid, gene27374-v1.0-hybrid, gene05702-v1.0-hybrid, gene13227-v1.0-hybrid, gene02095-v1.0-hybrid, gene12714-v1.0-hybrid,
gene19979-v1.0-hybrid, gene00940-v1.0-hybrid, gene04215-v1.0-hybrid, gene30501-v1.0-hybrid, gene16378-v1.0-hybrid, gene09708-v1.0-hybrid, gene26714-v1.0-hybrid, gene07903-v1.0-hybrid, gene06457-v1.0-hybrid, gene34786-v1.0-hybrid, gene30342-v1.0-hybrid, gene28383-v1.0-hybrid, gene13213-v1.0-hybrid, gene34842-v1.0-hybrid, gene35145-v1.0-hybrid, gene01196-v1.0-hybrid, gene11753-v1.0-hybrid, gene01363-v1.0-hybrid, gene19083-v1.0-hybrid, gene11663-v1.0-hybrid, gene31344-v1.0-hybrid, gene24688-v1.0-hybrid, gene03149-v1.0-hybrid, gene35082-v1.0-hybrid, gene23891-v1.0-hybrid,
gene25800-v1.0-hybrid, gene04439-v1.0-hybrid, gene03300-v1.0-hybrid, gene09331-v1.0-hybrid, gene32665-v1.0-hybrid, gene33819-v1.0-hybrid, gene03347-v1.0-hybrid, gene09261-v1.0-hybrid, gene00444-v1.0-hybrid, gene26792-v1.0-hybrid, gene24886-v1.0-hybrid, gene18520-v1.0-hybrid, gene24907-v1.0-hybrid, gene30725-v1.0-hybrid, gene15526-v1.0-hybrid, gene21888-v1.0-hybrid, gene13219-v1.0-hybrid, gene26369-v1.0-hybrid, gene10735-v1.0-hybrid, gene34324-v1.0-hybrid, gene03047-v1.0-hybrid, gene15952-v1.0-hybrid, gene03591-v1.0-hybrid, gene19977-v1.0-hybrid, gene24140-v1.0-hybrid,
gene31126-v1.0-hybrid, gene03331-v1.0-hybrid, gene17305-v1.0-hybrid, gene18617-v1.0-hybrid, gene23846-v1.0-hybrid, gene12755-v1.0-hybrid, gene28104-v1.0-hybrid, gene32654-v1.0-hybrid, gene34711-v1.0-hybrid, gene32237-v1.0-hybrid, gene01739-v1.0-hybrid, gene15270-v1.0-hybrid, gene34149-v1.0-hybrid, gene16717-v1.0-hybrid, gene13088-v1.0-hybrid, gene04901-v1.0-hybrid, gene17368-v1.0-hybrid, gene03004-v1.0-hybrid, gene27092-v1.0-hybrid, gene29207-v1.0-hybrid, gene10147-v1.0-hybrid, gene13536-v1.0-hybrid, gene28174-v1.0-hybrid, gene07569-v1.0-hybrid, gene13834-v1.0-hybrid,
gene33415-v1.0-hybrid, gene24580-v1.0-hybrid, gene09799-v1.0-hybrid, gene01618-v1.0-hybrid, gene03396-v1.0-hybrid, gene12343-v1.0-hybrid, gene16132-v1.0-hybrid, gene34083-v1.0-hybrid, gene03617-v1.0-hybrid, gene05768-v1.0-hybrid, gene16460-v1.0-hybrid, gene32684-v1.0-hybrid, gene14764-v1.0-hybrid, gene22531-v1.0-hybrid, gene29827-v1.0-hybrid, gene19910-v1.0-hybrid, gene08011-v1.0-hybrid, gene30947-v1.0-hybrid, gene22263-v1.0-hybrid, gene07605-v1.0-hybrid, gene18373-v1.0-hybrid, gene03335-v1.0-hybrid, gene31180-v1.0-hybrid, gene29636-v1.0-hybrid, gene30503-v1.0-hybrid,
gene00826-v1.0-hybrid, gene10014-v1.0-hybrid, gene32022-v1.0-hybrid, gene06487-v1.0-hybrid, gene25848-v1.0-hybrid, gene25483-v1.0-hybrid, gene20347-v1.0-hybrid, gene24905-v1.0-hybrid, gene09537-v1.0-hybrid, gene09962-v1.0-hybrid, gene01452-v1.0-hybrid, gene09753-v1.0-hybrid, gene12064-v1.0-hybrid, gene07758-v1.0-hybrid, gene24246-v1.0-hybrid, gene14482-v1.0-hybrid, gene34863-v1.0-hybrid, gene09419-v1.0-hybrid, gene25332-v1.0-hybrid, gene33813-v1.0-hybrid, gene16595-v1.0-hybrid, gene19819-v1.0-hybrid, gene34566-v1.0-hybrid, gene11851-v1.0-hybrid, gene15739-v1.0-hybrid,
gene20456-v1.0-hybrid, gene09041-v1.0-hybrid, gene22403-v1.0-hybrid, gene30238-v1.0-hybrid, gene31925-v1.0-hybrid, gene18413-v1.0-hybrid, gene29500-v1.0-hybrid, gene17676-v1.0-hybrid, gene28443-v1.0-hybrid, gene10935-v1.0-hybrid, gene11767-v1.0-hybrid, gene05543-v1.0-hybrid, gene01265-v1.0-hybrid, gene19452-v1.0-hybrid, gene12321-v1.0-hybrid, gene05938-v1.0-hybrid, gene19764-v1.0-hybrid, gene11227-v1.0-hybrid, gene31501-v1.0-hybrid, gene18451-v1.0-hybrid, gene10128-v1.0-hybrid, gene28838-v1.0-hybrid, gene28360-v1.0-hybrid, gene18805-v1.0-hybrid, gene28241-v1.0-hybrid,
gene19236-v1.0-hybrid, gene03284-v1.0-hybrid, gene27252-v1.0-hybrid, gene30019-v1.0-hybrid, gene20837-v1.0-hybrid, gene07806-v1.0-hybrid, gene29044-v1.0-hybrid, gene17318-v1.0-hybrid, gene18395-v1.0-hybrid, gene30840-v1.0-hybrid, gene04178-v1.0-hybrid, gene17678-v1.0-hybrid, gene27617-v1.0-hybrid, gene17034-v1.0-hybrid, gene01942-v1.0-hybrid, gene11382-v1.0-hybrid, gene16801-v1.0-hybrid, gene17159-v1.0-hybrid, gene01184-v1.0-hybrid, gene25737-v1.0-hybrid, gene05743-v1.0-hybrid, gene16280-v1.0-hybrid, gene18354-v1.0-hybrid, gene16911-v1.0-hybrid, gene21384-v1.0-hybrid,
gene01259-v1.0-hybrid, gene34753-v1.0-hybrid, gene28949-v1.0-hybrid, gene31318-v1.0-hybrid, gene01794-v1.0-hybrid, gene02382-v1.0-hybrid, gene14844-v1.0-hybrid, gene23494-v1.0-hybrid, gene04442-v1.0-hybrid, gene27237-v1.0-hybrid, gene17015-v1.0-hybrid, gene29539-v1.0-hybrid, gene00697-v1.0-hybrid, gene19922-v1.0-hybrid, gene16918-v1.0-hybrid, gene24517-v1.0-hybrid, gene01745-v1.0-hybrid, gene13628-v1.0-hybrid, gene08127-v1.0-hybrid, gene10910-v1.0-hybrid, gene27098-v1.0-hybrid, gene12930-v1.0-hybrid, gene18532-v1.0-hybrid, gene13950-v1.0-hybrid, gene29330-v1.0-hybrid,
gene18454-v1.0-hybrid, gene20610-v1.0-hybrid, gene22862-v1.0-hybrid, gene04232-v1.0-hybrid, gene25442-v1.0-hybrid, gene25270-v1.0-hybrid, gene21604-v1.0-hybrid, gene30183-v1.0-hybrid, gene13035-v1.0-hybrid, gene27546-v1.0-hybrid, gene08217-v1.0-hybrid, gene24095-v1.0-hybrid, gene01976-v1.0-hybrid, gene03234-v1.0-hybrid, gene11538-v1.0-hybrid, gene11257-v1.0-hybrid, gene08683-v1.0-hybrid, gene29265-v1.0-hybrid, gene06311-v1.0-hybrid, gene20914-v1.0-hybrid, gene24367-v1.0-hybrid, gene34607-v1.0-hybrid, gene11766-v1.0-hybrid, gene14736-v1.0-hybrid, gene31892-v1.0-hybrid,
gene08323-v1.0-hybrid, gene15302-v1.0-hybrid, gene30827-v1.0-hybrid, gene27623-v1.0-hybrid, gene04555-v1.0-hybrid, gene34969-v1.0-hybrid, gene08538-v1.0-hybrid, gene08137-v1.0-hybrid, gene23509-v1.0-hybrid, gene15644-v1.0-hybrid, gene26945-v1.0-hybrid, gene30846-v1.0-hybrid, gene14535-v1.0-hybrid, gene00411-v1.0-hybrid, gene04931-v1.0-hybrid, gene11464-v1.0-hybrid, gene21615-v1.0-hybrid, gene01591-v1.0-hybrid, gene06763-v1.0-hybrid, gene15761-v1.0-hybrid, gene00134-v1.0-hybrid, gene26879-v1.0-hybrid, gene05855-v1.0-hybrid, gene15297-v1.0-hybrid, gene02205-v1.0-hybrid,
gene03554-v1.0-hybrid, gene08741-v1.0-hybrid, gene16197-v1.0-hybrid, gene29614-v1.0-hybrid, gene28565-v1.0-hybrid, gene05229-v1.0-hybrid, gene14948-v1.0-hybrid, gene02681-v1.0-hybrid, gene01367-v1.0-hybrid, gene05143-v1.0-hybrid, gene06441-v1.0-hybrid, gene00142-v1.0-hybrid, gene03595-v1.0-hybrid, gene18064-v1.0-hybrid, gene18109-v1.0-hybrid, gene13233-v1.0-hybrid, gene32641-v1.0-hybrid, gene17130-v1.0-hybrid, gene05642-v1.0-hybrid, gene19596-v1.0-hybrid, gene12310-v1.0-hybrid, gene17506-v1.0-hybrid, gene10079-v1.0-hybrid, gene33929-v1.0-hybrid, gene13627-v1.0-hybrid,
gene00690-v1.0-hybrid, gene27151-v1.0-hybrid, gene15970-v1.0-hybrid, gene23206-v1.0-hybrid, gene29053-v1.0-hybrid, gene21855-v1.0-hybrid, gene05912-v1.0-hybrid, gene17279-v1.0-hybrid, gene01869-v1.0-hybrid, gene08628-v1.0-hybrid, gene15419-v1.0-hybrid, gene05417-v1.0-hybrid, gene26190-v1.0-hybrid, gene19598-v1.0-hybrid, gene08091-v1.0-hybrid, gene02540-v1.0-hybrid, gene32490-v1.0-hybrid, gene08624-v1.0-hybrid, gene05863-v1.0-hybrid, gene09187-v1.0-hybrid, gene16851-v1.0-hybrid, gene30330-v1.0-hybrid, gene12831-v1.0-hybrid, gene19852-v1.0-hybrid, gene25068-v1.0-hybrid,
gene31249-v1.0-hybrid, gene29780-v1.0-hybrid, gene23752-v1.0-hybrid, gene03055-v1.0-hybrid, gene13726-v1.0-hybrid, gene09330-v1.0-hybrid, gene08214-v1.0-hybrid, gene03032-v1.0-hybrid, gene24932-v1.0-hybrid, gene02728-v1.0-hybrid, gene07623-v1.0-hybrid, gene00367-v1.0-hybrid, gene25407-v1.0-hybrid, gene29568-v1.0-hybrid, gene22692-v1.0-hybrid, gene06749-v1.0-hybrid, gene18743-v1.0-hybrid, gene13755-v1.0-hybrid, gene00970-v1.0-hybrid, gene27803-v1.0-hybrid, gene01930-v1.0-hybrid, gene20248-v1.0-hybrid, gene07833-v1.0-hybrid, gene24438-v1.0-hybrid, gene29145-v1.0-hybrid,
gene12016-v1.0-hybrid, gene24827-v1.0-hybrid, gene21487-v1.0-hybrid, gene05673-v1.0-hybrid, gene27944-v1.0-hybrid, gene26961-v1.0-hybrid, gene26325-v1.0-hybrid, gene03030-v1.0-hybrid, gene15981-v1.0-hybrid, gene28384-v1.0-hybrid, gene11865-v1.0-hybrid, gene18870-v1.0-hybrid, gene29940-v1.0-hybrid, gene09590-v1.0-hybrid, gene04882-v1.0-hybrid, gene16881-v1.0-hybrid, gene18180-v1.0-hybrid, gene17115-v1.0-hybrid, gene01819-v1.0-hybrid, gene22168-v1.0-hybrid, gene29049-v1.0-hybrid, gene22489-v1.0-hybrid, gene27658-v1.0-hybrid, gene11551-v1.0-hybrid, gene29663-v1.0-hybrid,
gene30353-v1.0-hybrid, gene31492-v1.0-hybrid, gene32256-v1.0-hybrid, gene28829-v1.0-hybrid, gene05906-v1.0-hybrid, gene16085-v1.0-hybrid, gene27555-v1.0-hybrid, gene34219-v1.0-hybrid, gene26525-v1.0-hybrid, gene07918-v1.0-hybrid, gene09588-v1.0-hybrid, gene31290-v1.0-hybrid, gene07709-v1.0-hybrid, gene22287-v1.0-hybrid, gene10831-v1.0-hybrid, gene10533-v1.0-hybrid, gene34368-v1.0-hybrid, gene04791-v1.0-hybrid, gene12242-v1.0-hybrid, gene00147-v1.0-hybrid, gene11713-v1.0-hybrid, gene20399-v1.0-hybrid, gene19384-v1.0-hybrid, gene24233-v1.0-hybrid, gene15844-v1.0-hybrid,
gene17241-v1.0-hybrid, gene08410-v1.0-hybrid, gene10163-v1.0-hybrid, gene12375-v1.0-hybrid, gene10790-v1.0-hybrid, gene02478-v1.0-hybrid, gene18863-v1.0-hybrid, gene12167-v1.0-hybrid, gene17916-v1.0-hybrid, gene02410-v1.0-hybrid, gene18508-v1.0-hybrid, gene26248-v1.0-hybrid, gene21478-v1.0-hybrid, gene12345-v1.0-hybrid, gene27272-v1.0-hybrid, gene08386-v1.0-hybrid, gene31317-v1.0-hybrid, gene24567-v1.0-hybrid, gene10148-v1.0-hybrid, gene00456-v1.0-hybrid, gene21807-v1.0-hybrid, gene17710-v1.0-hybrid, gene01651-v1.0-hybrid, gene11291-v1.0-hybrid, gene06597-v1.0-hybrid,
gene12762-v1.0-hybrid, gene12373-v1.0-hybrid, gene15648-v1.0-hybrid, gene28533-v1.0-hybrid, gene20218-v1.0-hybrid, gene23793-v1.0-hybrid, gene00581-v1.0-hybrid, gene10862-v1.0-hybrid, gene12122-v1.0-hybrid, gene12089-v1.0-hybrid, gene16408-v1.0-hybrid, gene14697-v1.0-hybrid, gene23737-v1.0-hybrid, gene08218-v1.0-hybrid, gene31268-v1.0-hybrid, gene25423-v1.0-hybrid, gene08423-v1.0-hybrid, gene14338-v1.0-hybrid, gene01147-v1.0-hybrid, gene09718-v1.0-hybrid, gene24560-v1.0-hybrid, gene15896-v1.0-hybrid, gene34223-v1.0-hybrid, gene19631-v1.0-hybrid, gene23491-v1.0-hybrid,
gene14039-v1.0-hybrid, gene15236-v1.0-hybrid, gene00603-v1.0-hybrid, gene30515-v1.0-hybrid, gene25511-v1.0-hybrid, gene27017-v1.0-hybrid, gene31238-v1.0-hybrid, gene16414-v1.0-hybrid, gene14555-v1.0-hybrid, gene05966-v1.0-hybrid, gene11560-v1.0-hybrid, gene00481-v1.0-hybrid, gene22017-v1.0-hybrid, gene30243-v1.0-hybrid, gene16720-v1.0-hybrid, gene30741-v1.0-hybrid, gene11697-v1.0-hybrid, gene29921-v1.0-hybrid, gene12592-v1.0-hybrid, gene28858-v1.0-hybrid, gene26988-v1.0-hybrid, gene13065-v1.0-hybrid, gene29666-v1.0-hybrid, gene19266-v1.0-hybrid, gene31958-v1.0-hybrid,
gene12261-v1.0-hybrid, gene06663-v1.0-hybrid, gene00959-v1.0-hybrid, gene11798-v1.0-hybrid, gene18357-v1.0-hybrid, gene10343-v1.0-hybrid, gene07659-v1.0-hybrid, gene14937-v1.0-hybrid, gene19735-v1.0-hybrid, gene28304-v1.0-hybrid, gene18329-v1.0-hybrid, gene26578-v1.0-hybrid, gene10679-v1.0-hybrid, gene09410-v1.0-hybrid, gene23719-v1.0-hybrid, gene15011-v1.0-hybrid, gene06823-v1.0-hybrid, gene25732-v1.0-hybrid, gene04412-v1.0-hybrid, gene19230-v1.0-hybrid, gene04866-v1.0-hybrid, gene28066-v1.0-hybrid, gene02128-v1.0-hybrid, gene31476-v1.0-hybrid, gene16504-v1.0-hybrid,
gene31256-v1.0-hybrid, gene30285-v1.0-hybrid, gene00650-v1.0-hybrid, gene21479-v1.0-hybrid, gene07725-v1.0-hybrid, gene03938-v1.0-hybrid, gene11087-v1.0-hybrid, gene12201-v1.0-hybrid, gene27495-v1.0-hybrid, gene17424-v1.0-hybrid, gene09180-v1.0-hybrid, gene28903-v1.0-hybrid, gene32350-v1.0-hybrid, gene06709-v1.0-hybrid, gene30289-v1.0-hybrid, gene03603-v1.0-hybrid, gene09845-v1.0-hybrid, gene08156-v1.0-hybrid, gene25762-v1.0-hybrid, gene05194-v1.0-hybrid, gene03660-v1.0-hybrid, gene28600-v1.0-hybrid, gene02311-v1.0-hybrid, gene29825-v1.0-hybrid, gene20859-v1.0-hybrid,
gene08817-v1.0-hybrid, gene05999-v1.0-hybrid, gene24738-v1.0-hybrid, gene19914-v1.0-hybrid, gene08559-v1.0-hybrid, gene31359-v1.0-hybrid, gene21785-v1.0-hybrid, gene07864-v1.0-hybrid, gene08424-v1.0-hybrid, gene26522-v1.0-hybrid, gene17795-v1.0-hybrid, gene31637-v1.0-hybrid, gene08511-v1.0-hybrid, gene32291-v1.0-hybrid, gene29311-v1.0-hybrid, gene17715-v1.0-hybrid, gene05920-v1.0-hybrid, gene10855-v1.0-hybrid, gene32496-v1.0-hybrid, gene05120-v1.0-hybrid, gene08981-v1.0-hybrid, gene27657-v1.0-hybrid, gene06104-v1.0-hybrid, gene09778-v1.0-hybrid, gene25725-v1.0-hybrid,
gene24067-v1.0-hybrid, gene31382-v1.0-hybrid, gene25187-v1.0-hybrid, gene30863-v1.0-hybrid, gene00573-v1.0-hybrid, gene17913-v1.0-hybrid, gene20119-v1.0-hybrid, gene21687-v1.0-hybrid, gene21763-v1.0-hybrid, gene00190-v1.0-hybrid, gene09027-v1.0-hybrid, gene18360-v1.0-hybrid, gene00799-v1.0-hybrid, gene02556-v1.0-hybrid, gene00224-v1.0-hybrid, gene30259-v1.0-hybrid, gene30875-v1.0-hybrid, gene30044-v1.0-hybrid, gene26871-v1.0-hybrid, gene19550-v1.0-hybrid, gene10272-v1.0-hybrid, gene31118-v1.0-hybrid, gene07410-v1.0-hybrid, gene08022-v1.0-hybrid, gene05241-v1.0-hybrid,
gene34255-v1.0-hybrid, gene35217-v1.0-hybrid, gene00323-v1.0-hybrid, gene13370-v1.0-hybrid, gene08738-v1.0-hybrid, gene00215-v1.0-hybrid, gene27029-v1.0-hybrid, gene13860-v1.0-hybrid, gene07370-v1.0-hybrid, gene29400-v1.0-hybrid, gene16180-v1.0-hybrid, gene18557-v1.0-hybrid, gene11013-v1.0-hybrid, gene31360-v1.0-hybrid, gene11252-v1.0-hybrid, gene05839-v1.0-hybrid, gene12186-v1.0-hybrid, gene19891-v1.0-hybrid, gene11903-v1.0-hybrid, gene35169-v1.0-hybrid, gene07775-v1.0-hybrid, gene01443-v1.0-hybrid, gene07512-v1.0-hybrid, gene14179-v1.0-hybrid, gene13004-v1.0-hybrid,
gene20606-v1.0-hybrid, gene29824-v1.0-hybrid, gene01162-v1.0-hybrid, gene14194-v1.0-hybrid, gene31069-v1.0-hybrid, gene10088-v1.0-hybrid, gene30833-v1.0-hybrid, gene16895-v1.0-hybrid, gene01380-v1.0-hybrid, gene20600-v1.0-hybrid, gene17086-v1.0-hybrid, gene04340-v1.0-hybrid, gene10487-v1.0-hybrid, gene08287-v1.0-hybrid, gene24325-v1.0-hybrid, gene27514-v1.0-hybrid, gene33955-v1.0-hybrid, gene18804-v1.0-hybrid, gene04357-v1.0-hybrid, gene24286-v1.0-hybrid, gene11223-v1.0-hybrid, gene16413-v1.0-hybrid, gene35206-v1.0-hybrid, gene03107-v1.0-hybrid, gene01141-v1.0-hybrid,
gene09625-v1.0-hybrid, gene22280-v1.0-hybrid, gene05464-v1.0-hybrid, gene22148-v1.0-hybrid, gene31455-v1.0-hybrid, gene20703-v1.0-hybrid, gene24339-v1.0-hybrid, gene34755-v1.0-hybrid, gene00688-v1.0-hybrid, gene16052-v1.0-hybrid, gene02021-v1.0-hybrid, gene34830-v1.0-hybrid, gene23102-v1.0-hybrid, gene13926-v1.0-hybrid, gene23249-v1.0-hybrid, gene20838-v1.0-hybrid, gene12518-v1.0-hybrid, gene01280-v1.0-hybrid, gene25226-v1.0-hybrid, gene13250-v1.0-hybrid, gene05318-v1.0-hybrid, gene06028-v1.0-hybrid, gene24269-v1.0-hybrid, gene17740-v1.0-hybrid, gene14006-v1.0-hybrid,
gene09629-v1.0-hybrid, gene23904-v1.0-hybrid, gene15580-v1.0-hybrid, gene23371-v1.0-hybrid, gene18015-v1.0-hybrid, gene17531-v1.0-hybrid, gene02595-v1.0-hybrid, gene17059-v1.0-hybrid, gene34580-v1.0-hybrid, gene24374-v1.0-hybrid, gene19949-v1.0-hybrid, gene28828-v1.0-hybrid, gene14340-v1.0-hybrid, gene15056-v1.0-hybrid, gene27722-v1.0-hybrid, gene09152-v1.0-hybrid, gene06831-v1.0-hybrid, gene08111-v1.0-hybrid, gene22521-v1.0-hybrid, gene34929-v1.0-hybrid, gene10746-v1.0-hybrid, gene18535-v1.0-hybrid, gene05224-v1.0-hybrid, gene17862-v1.0-hybrid, gene05788-v1.0-hybrid,
gene00455-v1.0-hybrid, gene00402-v1.0-hybrid, gene29317-v1.0-hybrid, gene21504-v1.0-hybrid, gene11234-v1.0-hybrid, gene27583-v1.0-hybrid, gene20108-v1.0-hybrid, gene20739-v1.0-hybrid, gene21500-v1.0-hybrid, gene00258-v1.0-hybrid, gene00823-v1.0-hybrid, gene35066-v1.0-hybrid, gene08672-v1.0-hybrid, gene24248-v1.0-hybrid, gene24681-v1.0-hybrid, gene18616-v1.0-hybrid, gene26777-v1.0-hybrid, gene34399-v1.0-hybrid, gene32660-v1.0-hybrid, gene02390-v1.0-hybrid, gene05421-v1.0-hybrid, gene14512-v1.0-hybrid, gene11407-v1.0-hybrid, gene01232-v1.0-hybrid, gene26465-v1.0-hybrid,
gene10895-v1.0-hybrid, gene10724-v1.0-hybrid, gene35163-v1.0-hybrid, gene10287-v1.0-hybrid, gene12211-v1.0-hybrid, gene17649-v1.0-hybrid, gene10267-v1.0-hybrid, gene00919-v1.0-hybrid, gene19391-v1.0-hybrid, gene27894-v1.0-hybrid, gene17405-v1.0-hybrid, gene13948-v1.0-hybrid, gene25810-v1.0-hybrid, gene16040-v1.0-hybrid, gene20676-v1.0-hybrid, gene03373-v1.0-hybrid, gene12133-v1.0-hybrid, gene15926-v1.0-hybrid, gene22383-v1.0-hybrid, gene29687-v1.0-hybrid, gene01187-v1.0-hybrid, gene08814-v1.0-hybrid, gene09713-v1.0-hybrid, gene12019-v1.0-hybrid, gene24682-v1.0-hybrid,
gene10405-v1.0-hybrid, gene26741-v1.0-hybrid, gene32081-v1.0-hybrid, gene05624-v1.0-hybrid, gene12438-v1.0-hybrid, gene15939-v1.0-hybrid, gene07047-v1.0-hybrid, gene21651-v1.0-hybrid, gene16880-v1.0-hybrid, gene04940-v1.0-hybrid, gene14776-v1.0-hybrid, gene01671-v1.0-hybrid, gene10221-v1.0-hybrid, gene13306-v1.0-hybrid, gene01047-v1.0-hybrid, gene02568-v1.0-hybrid, gene18075-v1.0-hybrid, gene20367-v1.0-hybrid, gene03842-v1.0-hybrid, gene08367-v1.0-hybrid, gene05685-v1.0-hybrid, gene22681-v1.0-hybrid, gene09880-v1.0-hybrid, gene17633-v1.0-hybrid, gene01399-v1.0-hybrid,
gene31833-v1.0-hybrid, gene11699-v1.0-hybrid, gene03292-v1.0-hybrid, gene12144-v1.0-hybrid, gene08870-v1.0-hybrid, gene12734-v1.0-hybrid, gene01032-v1.0-hybrid, gene21456-v1.0-hybrid, gene11157-v1.0-hybrid, gene23499-v1.0-hybrid, gene32526-v1.0-hybrid, gene02038-v1.0-hybrid, gene08550-v1.0-hybrid, gene28134-v1.0-hybrid, gene27700-v1.0-hybrid, gene24345-v1.0-hybrid, gene08581-v1.0-hybrid, gene12934-v1.0-hybrid, gene26205-v1.0-hybrid, gene02395-v1.0-hybrid, gene01861-v1.0-hybrid, gene13855-v1.0-hybrid, gene26358-v1.0-hybrid, gene01624-v1.0-hybrid, gene29451-v1.0-hybrid,
gene02464-v1.0-hybrid, gene08549-v1.0-hybrid, gene03479-v1.0-hybrid, gene16762-v1.0-hybrid, gene10373-v1.0-hybrid, gene35001-v1.0-hybrid, gene06817-v1.0-hybrid, gene11631-v1.0-hybrid, gene28216-v1.0-hybrid, gene26673-v1.0-hybrid, gene22612-v1.0-hybrid, gene30038-v1.0-hybrid, gene20513-v1.0-hybrid, gene21760-v1.0-hybrid, gene28519-v1.0-hybrid, gene24164-v1.0-hybrid, gene23277-v1.0-hybrid, gene27766-v1.0-hybrid, gene06829-v1.0-hybrid, gene22445-v1.0-hybrid, gene11331-v1.0-hybrid, gene22243-v1.0-hybrid, gene31772-v1.0-hybrid, gene18301-v1.0-hybrid, gene18225-v1.0-hybrid
